A KEGG organism pathway
Organism: Erythrobacter sp. THAF29 (Prokaryotes > Bacteria > Alphaproteobacteria > Erythrobacter)
Derived from the reference map by orthology, which does not show that the pathway is active here.

[Reaction sequence 1 (genes listed for only part of it)]
1) L-Glutamate => L-Glutamyl-tRNA(Glu). tRNA(Glu) + L-Glutamate + ATP <=> L-Glutamyl-tRNA(Glu) + Diphosphate + AMP (R05578, EC 6.1.1.17). Catalysed by glutamyl-tRNA synthetase: gltX1 (FIU90_00755), gltX3 (FIU90_10540).
2) L-Glutamyl-tRNA(Glu) => (S)-4-Amino-5-oxopentanoate. Reaction R04109. No gene is listed for this step.
3) (S)-4-Amino-5-oxopentanoate => 5-Aminolevulinate. Reaction R02272. No gene is listed for this step.
4) 5-Aminolevulinate => Porphobilinogen. 2 5-Aminolevulinate <=> Porphobilinogen + 2 H2O (R00036, EC 4.2.1.24). Catalysed by porphobilinogen synthase: hemB (FIU90_02210).
5) Porphobilinogen => Hydroxymethylbilane. 4 Porphobilinogen + H2O <=> Hydroxymethylbilane + 4 Ammonia (R00084, EC 2.5.1.61). Catalysed by hydroxymethylbilane synthase: hemC (FIU90_12985).
6) Hydroxymethylbilane => Uroporphyrinogen III. Hydroxymethylbilane <=> Uroporphyrinogen III + H2O (R03165, EC 4.2.1.75). Catalysed by uroporphyrinogen-III synthase: FIU90_12980.
7) Uroporphyrinogen III => Coproporphyrinogen III. Uroporphyrinogen III <=> Coproporphyrinogen III + 4 CO2 (R03197, EC 4.1.1.37). Catalysed by uroporphyrinogen decarboxylase: hemE (FIU90_02335).
8) Coproporphyrinogen III => Protoporphyrinogen IX. Coproporphyrinogen III + Oxygen <=> Protoporphyrinogen IX + 2 CO2 + 2 H2O (R03220, EC 1.3.3.3). Catalysed by coproporphyrinogen III oxidase: hemF (FIU90_14415).
9) Protoporphyrinogen IX => Protoporphyrin. Protoporphyrinogen IX + 3 Acceptor <=> Protoporphyrin + 3 Reduced acceptor (R12605, EC 1.3.99.-). Catalysed by protoporphyrinogen IX oxidase: FIU90_02330.
10) Protoporphyrin => Heme. Protoporphyrin + Fe2+ <=> Heme + 2 H+ (R00310, EC 4.98.1.1). Catalysed by protoporphyrin/coproporphyrin ferrochelatase: hemH (FIU90_04235).

[Reaction sequence 2 (genes listed for only part of it)]
1) L-Glutamyl-tRNA(Glu) => (S)-4-Amino-5-oxopentanoate. Reaction R04109. No gene is listed for this step.
2) (S)-4-Amino-5-oxopentanoate => 5-Aminolevulinate. Reaction R02272. No gene is listed for this step.
3) 5-Aminolevulinate => Porphobilinogen. Reaction R00036 (hemB), as in step 4 of reaction sequence 1.
4) Porphobilinogen => Hydroxymethylbilane. Reaction R00084 (hemC), as in step 5 of reaction sequence 1.
5) Hydroxymethylbilane => Uroporphyrinogen III. Reaction R03165 (FIU90_12980), as in step 6 of reaction sequence 1.
6) Uroporphyrinogen III => Precorrin 2. 2 S-Adenosyl-L-methionine + Uroporphyrinogen III <=> 2 S-Adenosyl-L-homocysteine + Precorrin 2 (R03194, EC 2.1.1.107). Catalysed by uroporphyrin-III C-methyltransferase / precorrin-2 dehydrogenase / sirohydrochlorin ferrochelatase: cysG2 (FIU90_06130); uroporphyrin-III C-methyltransferase: cysG1 (FIU90_06005).
7) Precorrin 2 => Sirohydrochlorin. Precorrin 2 + NAD+ <=> Sirohydrochlorin + NADH + H+ (R03947, EC 1.3.1.76). Catalysed by uroporphyrin-III C-methyltransferase / precorrin-2 dehydrogenase / sirohydrochlorin ferrochelatase: cysG2.
8) Sirohydrochlorin => Siroheme. Siroheme + 2 H+ <=> Fe2+ + Sirohydrochlorin (R02864, EC 4.99.1.4). Catalysed by uroporphyrin-III C-methyltransferase / precorrin-2 dehydrogenase / sirohydrochlorin ferrochelatase: cysG2.

[Further reactions]
  Hydrogenobyrinate a,c diamide => Cob(II)yrinate a,c diamide. Hydrogenobyrinate a,c diamide + Cobalt ion + ATP + H2O <=> Cob(II)yrinate a,c diamide + Orthophosphate + ADP + H+ (R05227, EC 6.6.1.2). Catalysed by cobaltochelatase CobS: cobS (FIU90_06780); cobaltochelatase CobT: cobT (FIU90_12530).
  Cob(II)yrinate a,c diamide => Adenosyl cobyrinate a,c diamide. 2 ATP + 2 Cob(II)yrinate a,c diamide + [Reduced NADPH---hemoprotein reductase] <=> 2 Triphosphate + 2 Adenosyl cobyrinate a,c diamide + [Oxidized NADPH---hemoprotein reductase] (R12184, EC 2.5.1.17). Catalysed by cob(I)alamin adenosyltransferase: FIU90_01030.
  Coproporphyrin III => Fe-coproporphyrin III. Fe-coproporphyrin III + 2 H+ <=> Coproporphyrin III + Fe2+ (R11329, EC 4.99.1.9). Catalysed by protoporphyrin/coproporphyrin ferrochelatase: hemH.
  Glycine => 5-Aminolevulinate. Succinyl-CoA + Glycine <=> 5-Aminolevulinate + CoA + CO2 (R00830, EC 2.3.1.37). Catalysed by 5-aminolevulinate synthase: hemA1 (FIU90_08735), hemA2 (FIU90_13965).
  Cob(I)yrinate a,c diamide => Adenosyl cobyrinate a,c diamide. Cob(I)yrinate a,c diamide + ATP <=> Adenosyl cobyrinate a,c diamide + Triphosphate (R05220, EC 2.5.1.17). Catalysed by cob(I)alamin adenosyltransferase: FIU90_01030.
  Uroporphyrinogen I => Coproporphyrinogen I. Uroporphyrinogen I <=> Coproporphyrinogen I + 4 CO2 (R04972, EC 4.1.1.37). Catalysed by uroporphyrinogen decarboxylase: hemE.
  Protoporphyrin => Magnesium protoporphyrin. ATP + Protoporphyrin + Magnesium cation + H2O <=> ADP + Orthophosphate + Magnesium protoporphyrin + 2 H+ (R03877, EC 6.6.1.1). Catalysed by magnesium chelatase subunit H: cobN (FIU90_13915); magnesium chelatase subunit D: bchD (FIU90_13795); magnesium chelatase subunit I: bchI (FIU90_13790).
  Magnesium protoporphyrin => Magnesium protoporphyrin monomethyl ester. S-Adenosyl-L-methionine + Magnesium protoporphyrin <=> S-Adenosyl-L-homocysteine + Magnesium protoporphyrin monomethyl ester (R04237, EC 2.1.1.11). Catalysed by magnesium-protoporphyrin O-methyltransferase: bchM (FIU90_13925).
  Magnesium protoporphyrin monomethyl ester => 13(1)-Hydroxy-magnesium-protoporphyrin IX 13-monomethyl ester. Magnesium protoporphyrin monomethyl ester + NADPH + H+ + Oxygen <=> 13(1)-Hydroxy-magnesium-protoporphyrin IX 13-monomethyl ester + NADP+ + H2O (R06265, EC 1.14.13.81). Catalysed by magnesium-protoporphyrin IX monomethyl ester (oxidative) cyclase: FIU90_13955.
  13(1)-Hydroxy-magnesium-protoporphyrin IX 13-monomethyl ester => 13(1)-Oxo-magnesium-protoporphyrin IX 13-monomethyl ester. 13(1)-Hydroxy-magnesium-protoporphyrin IX 13-monomethyl ester + NADPH + H+ + Oxygen <=> 13(1)-Oxo-magnesium-protoporphyrin IX 13-monomethyl ester + NADP+ + 2 H2O (R06266, EC 1.14.13.81). Catalysed by magnesium-protoporphyrin IX monomethyl ester (oxidative) cyclase: FIU90_13955.
  13(1)-Oxo-magnesium-protoporphyrin IX 13-monomethyl ester => Divinylprotochlorophyllide. 13(1)-Oxo-magnesium-protoporphyrin IX 13-monomethyl ester + NADPH + H+ + Oxygen <=> Divinylprotochlorophyllide + NADP+ + 2 H2O (R06267, EC 1.14.13.81). Catalysed by magnesium-protoporphyrin IX monomethyl ester (oxidative) cyclase: FIU90_13955.
  Chlorophyllide => Chlorophyll a. Chlorophyllide + Phytyl diphosphate <=> Chlorophyll a + Diphosphate (R06284, EC 2.5.1.62). Catalysed by chlorophyll/bacteriochlorophyll a synthase: FIU90_13885.
  Chlorophyllide => 3-Vinylbacteriochlorophyllide a. Chlorophyllide + 2 Reduced ferredoxin + ATP + H2O + 2 H+ <=> 3-Vinylbacteriochlorophyllide a + 2 Oxidized ferredoxin + ADP + Orthophosphate (R09053, EC 1.3.7.15). Catalysed by 3,8-divinyl chlorophyllide a/chlorophyllide a reductase subunit X: nifH1 (FIU90_13830); 3,8-divinyl chlorophyllide a/chlorophyllide a reductase subunit Y: FIU90_13835; 3,8-divinyl chlorophyllide a/chlorophyllide a reductase subunit Z: chlB1 (FIU90_13840).
  3-Vinylbacteriochlorophyllide a => 3-Hydroxyethylbacteriochlorophyllide a. 3-Vinylbacteriochlorophyllide a + H2O <=> 3-Hydroxyethylbacteriochlorophyllide a (R09054, EC 4.2.1.165). Catalysed by 3-vinyl bacteriochlorophyllide hydratase: FIU90_13900.
  3-Hydroxyethylbacteriochlorophyllide a => Bacteriochlorophyllide a. 3-Hydroxyethylbacteriochlorophyllide a + NAD+ <=> Bacteriochlorophyllide a + NADH + H+ (R09055, EC 1.1.1.396). Catalysed by bacteriochlorophyllide a dehydrogenase: yjjN (FIU90_13825).
  Bacteriochlorophyllide b => Geranylgeranyl bacteriochlorophyllide b. Bacteriochlorophyllide b + Geranylgeranyl diphosphate <=> Geranylgeranyl bacteriochlorophyllide b + Diphosphate (R11517, EC 2.5.1.133). Catalysed by chlorophyll/bacteriochlorophyll a synthase: FIU90_13885.
  Geranylgeranyl bacteriochlorophyllide b => Bacteriochlorophyll b. Geranylgeranyl bacteriochlorophyllide b + 3 NADPH + 3 H+ <=> Bacteriochlorophyll b + 3 NADP+ (R11518, EC 1.3.1.111). Catalysed by geranylgeranyl diphosphate/geranylgeranyl-bacteriochlorophyllide a reductase: FIU90_13875.
  Bacteriochlorophyllide a => Geranylgeranyl bacteriochlorophyllide a. Geranylgeranyl diphosphate + Bacteriochlorophyllide a <=> Geranylgeranyl bacteriochlorophyllide a + Diphosphate (R11514, EC 2.5.1.133). Catalysed by chlorophyll/bacteriochlorophyll a synthase: FIU90_13885.
  Geranylgeranyl bacteriochlorophyllide a => Bacteriochlorophyll a. Bacteriochlorophyll a + 3 NADP+ <=> Geranylgeranyl bacteriochlorophyllide a + 3 NADPH + 3 H+ (R11226, EC 1.3.1.111). Catalysed by geranylgeranyl diphosphate/geranylgeranyl-bacteriochlorophyllide a reductase: FIU90_13875.
  Chlorophyllide => 3-Hydroxyethylchlorophyllide a. Chlorophyllide + H2O <=> 3-Hydroxyethylchlorophyllide a (R09059, EC 4.2.1.165). Catalysed by 3-vinyl bacteriochlorophyllide hydratase: FIU90_13900.
  3-Hydroxyethylchlorophyllide a => 3-Hydroxyethylbacteriochlorophyllide a. 3-Hydroxyethylchlorophyllide a + 2 Reduced ferredoxin + ATP + H2O + 2 H+ <=> 3-Hydroxyethylbacteriochlorophyllide a + 2 Oxidized ferredoxin + ADP + Orthophosphate (R09060, EC 1.3.7.15). Catalysed by 3,8-divinyl chlorophyllide a/chlorophyllide a reductase subunit X: nifH1; 3,8-divinyl chlorophyllide a/chlorophyllide a reductase subunit Y: FIU90_13835; 3,8-divinyl chlorophyllide a/chlorophyllide a reductase subunit Z: chlB1.
  Chlorophyllide b => Chlorophyll b. Chlorophyllide b + Phytyl diphosphate <=> Chlorophyll b + Diphosphate (R09067, EC 2.5.1.62). Catalysed by chlorophyll/bacteriochlorophyll a synthase: FIU90_13885.
  Protochlorophyllide => Chlorophyllide. Chlorophyllide + Oxidized ferredoxin + 2 ADP + 2 Orthophosphate <=> Protochlorophyllide + Reduced ferredoxin + 2 ATP + 2 H2O (R06282, EC 1.3.7.7). Catalysed by light-independent protochlorophyllide reductase subunit L: bchL (FIU90_13920); light-independent protochlorophyllide reductase subunit N: chlN (FIU90_13905); light-independent protochlorophyllide reductase subunit B: chlB2 (FIU90_13910).
  Divinyl chlorophyllide a => Chlorophyllide. Divinyl chlorophyllide a + NADPH + H+ <=> Chlorophyllide + NADP+ (R06272, EC 1.3.1.75). Catalysed by divinyl chlorophyllide a 8-vinyl-reductase: FIU90_14995.
  Divinylprotochlorophyllide => Protochlorophyllide. Divinylprotochlorophyllide + NADPH + H+ <=> Protochlorophyllide + NADP+ (R06896, EC 1.3.1.75). Catalysed by divinyl chlorophyllide a 8-vinyl-reductase: FIU90_14995.
  Fe2+ => Fe3+. Oxygen + 4 Fe2+ + 4 H+ <=> 4 Fe3+ + 2 H2O (R00078, EC 1.16.3.1). Catalysed by bacterioferritin: bfr (FIU90_05255).
  Heme => Heme O. Heme + H2O + trans,trans-Farnesyl diphosphate <=> Heme O + Diphosphate (R07411, EC 2.5.1.141). Catalysed by heme o synthase: ctaB (FIU90_06860).
  Heme O => Heme A. Heme O + H2O + 2 Acceptor <=> Heme A + 2 Reduced acceptor (R07412, EC 1.17.99.9). Catalysed by heme a synthase: ctaA (FIU90_02490).
  Cob(I)alamin => Cobamide coenzyme. ATP + Cob(I)alamin <=> Triphosphate + Cobamide coenzyme (R01492, EC 2.5.1.17). Catalysed by cob(I)alamin adenosyltransferase: FIU90_01030.
  Cobinamide => Adenosyl cobinamide. ATP + Cobinamide <=> Triphosphate + Adenosyl cobinamide (R07268, EC 2.5.1.17). Catalysed by cob(I)alamin adenosyltransferase: FIU90_01030.

[Other genes on the map]
  [EC:6.6.1.1]

This pathway is Porphyrin metabolism - Erythrobacter sp. THAF29.
KEGG pathway erf00860
Class: Metabolism > Metabolism of cofactors and vitamins
